Organism: Streptomyces melanosporofaciens. Proteins placed by automatic annotation (unreviewed entries).

Sub-pathway: L-glutamate 5-semialdehyde from L-glutamate
Step 1 of 2: glutamate 5-kinase (EC 2.7.2.11). Genes: proB (SAMN04490356_2098, A0A1H4N3I4)
  L-glutamate + ATP = L-glutamyl 5-phosphate + ADP [RHEA:14877]
Step 2 of 2: glutamate-5-semialdehyde dehydrogenase (EC 1.2.1.41). Genes: proA (SAMN04490356_2096, A0A1H4N2D1)
  L-glutamate 5-semialdehyde + phosphate + NADP(+) = L-glutamyl 5-phosphate + NADPH + H(+) [RHEA:19541]

Sub-pathway: L-proline from L-glutamate 5-semialdehyde
Step 1 of 1: pyrroline-5-carboxylate reductase (EC 1.5.1.2). Genes: proC (SAMN04490356_3879, A0A1H4RY13)
  L-proline + NAD(+) = (S)-1-pyrroline-5-carboxylate + NADH + 2 H(+) [RHEA:14105]
  L-proline + NADP(+) = (S)-1-pyrroline-5-carboxylate + NADPH + 2 H(+) [RHEA:14109]

Not placed at a step:
Other members. Genes: SAMN04490356_2819 (A0A1H4PKS8), SAMN04490356_6983 (A0A1H4Y0Q6)

Pathway: L-proline biosynthesis (amino-acid biosynthesis) in Streptomyces melanosporofaciens.
